A KEGG organism pathway
Organism: Rhodopseudomonas palustris BisB18 (Prokaryotes > Bacteria > Alphaproteobacteria > Rhodopseudomonas)
Derived from the reference map by orthology, which does not show that the pathway is active here.

Reactions:
3-[(3aS,4S,5R,7aS)-5-Hydroxy-7a-methyl-1-oxooctahydro-1H-inden-4-yl]-3-oxopropanoyl-CoA => Acetyl-CoA + (3aS,4S,5R,7aS)-5-Hydroxy-7a-methyl-1-oxooctahydro-1H-indene-4-carboxyl-CoA. 3-[(3aS,4S,5R,7aS)-5-Hydroxy-7a-methyl-1-oxooctahydro-1H-inden-4-yl]-3-oxopropanoyl-CoA + CoA <=> (3aS,4S,5R,7aS)-5-Hydroxy-7a-methyl-1-oxooctahydro-1H-indene-4-carboxyl-CoA + Acetyl-CoA (R13479, EC 2.3.1.16). Catalysed by acetyl-CoA acyltransferase: RPC_2194, RPC_2228.
9-Carboxy-6-methyl-3,7-dioxononanoyl-CoA => Acetyl-CoA + 7-Carboxy-4-methyl-5-oxoheptanoyl-CoA. 9-Carboxy-6-methyl-3,7-dioxononanoyl-CoA + CoA <=> 7-Carboxy-4-methyl-5-oxoheptanoyl-CoA + Acetyl-CoA (R13483, EC 2.3.1.16). Catalysed by acetyl-CoA acyltransferase: RPC_2194, RPC_2228.
(25R)-3-Oxocholest-4-en-26-oyl-CoA <=> (25S)-3-Oxocholest-4-en-26-oyl-CoA (R13462, EC 5.1.99.4). Catalysed by alpha-methylacyl-CoA racemase: RPC_0910.
3,24-Dioxocholest-4-en-26-oyl-CoA => Propanoyl-CoA + 3-Oxochol-4-en-24-oyl-CoA. 3,24-Dioxocholest-4-en-26-oyl-CoA + CoA <=> 3-Oxochol-4-en-24-oyl-CoA + Propanoyl-CoA (R13467, EC 2.3.1.16). Catalysed by acetyl-CoA acyltransferase: RPC_2194, RPC_2228.
3,22-Dioxochol-4-en-24-oyl-CoA => Acetyl-CoA + 3-Oxopregnene-20-carboxyl-CoA. 3,22-Dioxochol-4-en-24-oyl-CoA + CoA <=> 3-Oxopregnene-20-carboxyl-CoA + Acetyl-CoA (R13471, EC 2.3.1.16). Catalysed by acetyl-CoA acyltransferase: RPC_2194, RPC_2228.

Compounds on the reference map, across all species:
Pyruvate; Acetyl-CoA; Succinyl-CoA; Propanoyl-CoA; Cholesterol; Androstenedione; Propanal; Testosterone; Cholest-4-en-3-one; 5alpha-Androstane-3,17-dione; Dehydroepiandrosterone; 3,4-Dihydroxy-9,10-secoandrosta-1,3,5(10)-triene-9,17-dione; 3-Hydroxy-5,9,17-trioxo-4,5:9,10-disecoandrosta-1(10),2-dien-4-oate; 4-Hydroxy-2-oxohexanoic acid; Epiandrosterone; 2-Hydroxy-cis-hex-2,4-dienoate; 9alpha-Hydroxyandrosta-1,4-diene-3,17-dione; 3-Hydroxy-9,10-secoandrosta-1,3,5(10)-triene-9,17-dione; Androsta-1,4-diene-3,17-dione; 3-[(3aS,4S,7aS)-7a-Methyl-1,5-dioxo-octahydro-1H-inden-4-yl]propanoate; 5-Androstene-3,17-dione; 3-[(3aS,4S,7aS)-7a-Methyl-1,5-dioxo-octahydro-1H-inden-4-yl]propanoyl-CoA; (25R)-3-Oxocholest-4-en-26-oate; (25S)-3-Oxocholest-4-en-26-oyl-CoA; Delta4-Dafachronic acid; 3-Oxochol-4-en-24-oyl-CoA; 3-[(3aS,4S,5R,7aS)-5-Hydroxy-7a-methyl-1-oxooctahydro-1H-inden-4-yl]propanoyl-CoA; (2E)-3-[(3aS,4S,5R,7aS)-5-Hydroxy-7a-methyl-1-oxooctahydro-1H-inden-4-yl]prop-2-enoyl-CoA; 3-[(3aS,4S,5R,7aS)-5-Hydroxy-7a-methyl-1-oxooctahydro-1H-inden-4-yl]-3-hydroxypropanoyl-CoA; 3-[(3aS,4S,5R,7aS)-5-Hydroxy-7a-methyl-1-oxooctahydro-1H-inden-4-yl]-3-oxopropanoyl-CoA; (3aS,4S,5R,7aS)-5-Hydroxy-7a-methyl-1-oxooctahydro-1H-indene-4-carboxyl-CoA; (7aS)-7a-Methyl-1,5-dioxo-2,3,5,6,7,7a-hexahydro-1H-indene-4-carboxyl-CoA; 3-Oxocholest-4,24-dien-26-oyl-CoA; (25R)-3-Oxocholest-4-en-26-oyl-CoA; 24-Hydroxy-3-oxocholest-4-en-26-oyl-CoA; 3,24-Dioxocholest-4-en-26-oyl-CoA; 3-Oxochol-4,22-dien-24-oyl-CoA; (22S)-Hydroxy-3-oxochol-4-en-24-oyl-CoA; 3,22-Dioxochol-4-en-24-oyl-CoA; 3-Oxopregnene-20-carboxyl-CoA; 3-Oxo-4,17-pregnadiene-20-carboxyl-CoA; 17-Hydroxy-3-oxo-4-pregnene-20-carboxyl-CoA; (3R)-2-(2-carboxyethyl)-3-methyl-6-oxocyclohex-1-ene-1-carboxyl-CoA; 9-Carboxy-6-methyl-3,7-dioxononanoyl-CoA; 7-Carboxy-4-methyl-5-oxoheptanoyl-CoA; (2E)-7-Carboxy-4-methyl-5-oxohept-2-enoyl-CoA; 7-Carboxy-3-hydroxy-4-methyl-5-oxoheptanoyl-CoA; 7-Carboxy-4-methyl-3,5-dioxoheptanoyl-CoA; 5-Carboxy-2-methyl-3-oxopentanoyl-CoA

The pathway described above: Steroid degradation - Rhodopseudomonas palustris BisB18
KEGG pathway rpc00984
Class: Metabolism > Xenobiotics biodegradation and metabolism

Related pathways:
Glycolysis / Gluconeogenesis; Citrate cycle (TCA cycle); Propanoate metabolism
